Organism: Paraurantiacibacter namhicola. Proteins placed by automatic annotation (unreviewed entries).

Member: L-erythrulose-1-phosphate isomerase (EC 5.3.1.33). Genes: tpiA (A6F65_01767, A0A1C7D9L9)
  L-erythrulose 1-phosphate = D-erythrulose 4-phosphate [RHEA:49588]

Pathway: erythritol degradation (carbohydrate metabolism) in Paraurantiacibacter namhicola.
